Organism: Rhodanobacter thiooxydans. Proteins placed by automatic annotation (unreviewed entries).

Member: 6-carboxytetrahydropterin synthase (EC 4.1.2.50). Genes: RHOFW104T7_15835 (A0A154QFQ8), RHOFW104T7_15840 (A0A154QFR1)
  7,8-dihydroneopterin 3'-triphosphate + H2O = 6-carboxy-5,6,7,8-tetrahydropterin + triphosphate + acetaldehyde + 2 H(+) [RHEA:27966]
Member: 7-carboxy-7-deazaguanine synthase (EC 4.3.99.3). Genes: queE (RHOFW104T7_09010, A0A154QJ75)
  6-carboxy-5,6,7,8-tetrahydropterin + H(+) = 7-carboxy-7-carbaguanine + NH4(+) [RHEA:27974]
Member: 7-cyano-7-deazaguanine synthase (EC 6.3.4.20). Genes: queC (RHOFW104T7_09005, A0A154QJ95)
  7-carboxy-7-carbaguanine + NH4(+) + 2 ATP = 7-cyano-7-carbaguanine + 2 AMP + 2 diphosphate + 2 H(+) [RHEA:27982]

Pathway: 7-cyano-7-deazaguanine biosynthesis (purine metabolism) in Rhodanobacter thiooxydans.
